Organism: Roseovarius faecimaris. Proteins placed by automatic annotation (unreviewed entries).

Sub-pathway: dTMP from thymine
Step 1 of 2: thymidine phosphorylase (EC 2.4.2.4); pyrimidine-nucleoside phosphorylase (EC 2.4.2.2). Genes: deoA (EI983_13085, A0A6I6ITC7)
  thymidine + phosphate = 2-deoxy-alpha-D-ribose 1-phosphate + thymine [RHEA:16037]

Pathway: dTMP biosynthesis via salvage pathway (pyrimidine metabolism) in Roseovarius faecimaris.
